POMT1: predicted functional interactions
Reactome functional interaction network. Organism: Homo sapiens.

POMT1 has a predicted functional interaction (classifier score) with POMGNT1 (0.90).